A KEGG organism pathway
Organism: Bermanella marisrubri (Prokaryotes > Bacteria > other Gammaproteobacteria > Bermanella)
The steps and any description are KEGG's general ones. This genome's genes are matched to them by orthology.
Only part of this genome's gene assignments is listed here.

Reactions
L-Asparagine => L-Aspartate. L-Asparagine + H2O <=> L-Aspartate + Ammonia (R00485, EC 3.5.1.1). Catalysed by L-asparaginase: HF888_09845.
3-Cyano-L-alanine => gamma-Glutamyl-beta-cyanoalanine. 3-Cyano-L-alanine + L-Glutamate <=> gamma-Glutamyl-beta-cyanoalanine + H2O (R03970, EC 2.3.2.2). Catalysed by gamma-glutamyltranspeptidase / glutathione hydrolase: ggt (HF888_00690).
3-Aminopropiononitrile => gamma-Glutamyl-beta-aminopropiononitrile. 3-Aminopropiononitrile + L-Glutamate <=> gamma-Glutamyl-beta-aminopropiononitrile + H2O (R03971, EC 2.3.2.2). Catalysed by gamma-glutamyltranspeptidase / glutathione hydrolase: ggt.
Glycine <=> L-Serine. 5,10-Methylenetetrahydrofolate + Glycine + H2O <=> Tetrahydrofolate + L-Serine (R00945, EC 2.1.2.1). Catalysed by glycine hydroxymethyltransferase: HF888_15220.

Name of this pathway: Cyanoamino acid metabolism - Bermanella marisrubri
KEGG pathway bmar00460
Class: Metabolism > Metabolism of other amino acids
